A KEGG organism pathway
Organism: Streptomyces yangpuensis (Prokaryotes > Bacteria > Actinomycetota > Streptomyces)
Derived from the reference map by orthology, which does not show that the pathway is active here.

Reactions
* 2-Oxo-3-hydroxy-4-phosphobutanoate <=> O-Phospho-4-hydroxy-L-threonine. O-Phospho-4-hydroxy-L-threonine + 2-Oxoglutarate <=> 2-Oxo-3-hydroxy-4-phosphobutanoate + L-Glutamate (R05085, EC 2.6.1.52). Catalysed by phosphoserine aminotransferase: serC (NRK68_14970).
* Pyridoxine phosphate => Pyridoxal phosphate. Pyridoxine phosphate + Oxygen <=> Hydrogen peroxide + Pyridoxal phosphate (R00278, EC 1.4.3.5). Catalysed by pyridoxamine 5'-phosphate oxidase: NRK68_14700, pdxH (NRK68_14885).
* D-Ribose 5-phosphate + D-Glyceraldehyde 3-phosphate + L-Glutamine => Pyridoxal phosphate. D-Ribose 5-phosphate + D-Glyceraldehyde 3-phosphate + L-Glutamine <=> Pyridoxal phosphate + L-Glutamate + 3 H2O + Orthophosphate (R10089, EC 4.3.3.6). Catalysed by pyridoxal 5'-phosphate synthase pdxS subunit: pdxS (NRK68_06730); pyridoxal 5'-phosphate synthase pdxT subunit: pdxT (NRK68_06725).
* O-Phospho-4-hydroxy-L-threonine => 4-Hydroxy-L-threonine. O-Phospho-4-hydroxy-L-threonine + H2O <=> 4-Hydroxy-L-threonine + Orthophosphate (R05086, EC 4.2.3.1). Catalysed by threonine synthase: thrC (NRK68_15335), NRK68_22125, thrC (NRK68_23420).
* Pyridoxine <=> Pyridoxal. Pyridoxine + NADP+ <=> Pyridoxal + NADPH + H+ (R01708, EC 1.1.1.65). Catalysed by pyridoxine 4-dehydrogenase: NRK68_30910.
* Pyridoxine <=> Pyridoxal. Pyridoxine + Oxygen <=> Pyridoxal + Hydrogen peroxide (R01711, EC 1.4.3.5). Catalysed by pyridoxamine 5'-phosphate oxidase: NRK68_14700, pdxH.
* Pyridoxamine phosphate => Pyridoxal phosphate. Pyridoxamine phosphate + H2O + Oxygen <=> Pyridoxal phosphate + Ammonia + Hydrogen peroxide (R00277, EC 1.4.3.5). Catalysed by pyridoxamine 5'-phosphate oxidase: NRK68_14700, pdxH.
* Pyridoxamine <=> Pyridoxal. Pyridoxamine + H2O + Oxygen <=> Pyridoxal + Ammonia + Hydrogen peroxide (R01710, EC 1.4.3.5). Catalysed by pyridoxamine 5'-phosphate oxidase: NRK68_14700, pdxH.

The pathway described above: Vitamin B6 metabolism - Streptomyces yangpuensis
KEGG pathway syan00750
Class: Metabolism > Metabolism of cofactors and vitamins

Modules complete in this genome
* Pyridoxal phosphate biosynthesis, R5P + glyceraldehyde-3P + glutamine => pyridoxal-P (M00916)
